Organism: Brassica rapa FPsc
Source: Brapa_FPscCyc table of 20180702 (computationally predicted pathway/genome database)

Reactions in order:
1. (indol-3-yl)acetate + L-phenylalanine + ATP => H+ + indole-3-acetyl-phenylalanine + AMP + diphosphate (EC 6.3)
   enzyme: indole-3-acetyl-phenylalanine synthetase, encoded by Brara.A00146, Brara.A01696, Brara.B00487, Brara.B00488, Brara.B01373, Brara.C00561, Brara.C01348, Brara.E00016, Brara.G00204, Brara.G00820, Brara.H00791, Brara.I00970, Brara.I02972, Brara.I04544, Brara.J02096, Brara.K00097
2. (indol-3-yl)acetate + L-valine + ATP => H+ + indole-3-acetyl-valine + AMP + diphosphate (EC 6.3)
   enzyme: indole-3-acetyl-valine synthetase, encoded by Brara.A00146, Brara.A01696, Brara.B01373, Brara.C01348, Brara.I00970, Brara.I04544, Brara.K00097
3. (indol-3-yl)acetate + L-glutamine + ATP => H+ + indole-3-acetyl-glutamine + AMP + diphosphate (EC 6.3)
   enzyme: indole-3-acetyl-glutamine synthetase, encoded by Brara.A00146, Brara.A01696, Brara.B00487, Brara.B00488, Brara.B01373, Brara.C00561, Brara.C01348, Brara.E00016, Brara.G00204, Brara.G00820, Brara.H00791, Brara.I02972, Brara.J02096, Brara.K00097
   follows step 1
4. (indol-3-yl)acetate + L-glutamate + ATP => H+ + indole-3-acetyl-glutamate + AMP + diphosphate (EC 6.3)
   enzyme: indole-3-acetyl-glutamate synthetase, encoded by Brara.A00146, Brara.A01696, Brara.B00487, Brara.B00488, Brara.B01373, Brara.C00561, Brara.C01348, Brara.E00016, Brara.G00204, Brara.G00820, Brara.H00791, Brara.I00970, Brara.I02972, Brara.I04544, Brara.J02096, Brara.K00097
   follows step 1, 2
5. (indol-3-yl)acetate + L-aspartate + ATP => H+ + indole-3-acetyl-L-aspartate + AMP + diphosphate (EC 6.3)
   enzyme: indole-3-acetyl-aspartate synthetase, encoded by Brara.A00146, Brara.A01696, Brara.B00487, Brara.B00488, Brara.B01373, Brara.C00561, Brara.C01348, Brara.E00016, Brara.G00204, Brara.G00820, Brara.H00791, Brara.I00970, Brara.I02972, Brara.I04544, Brara.J02096, Brara.K00097
   follows step 1, 2, 3
6. (indol-3-yl)acetate + L-alanine + ATP => H+ + indole-3-acetyl-L-alanine + AMP + diphosphate (EC 6.3)
   enzyme: indole-3-acetyl-alanine synthetase, encoded by Brara.A01696, Brara.B00487, Brara.B00488, Brara.B01373, Brara.C00561, Brara.C01348, Brara.E00016, Brara.G00204, Brara.G00820, Brara.H00791, Brara.I02972, Brara.J02096, Brara.K00097
   follows step 1, 2, 3, 4
7. (indol-3-yl)acetate + L-leucine + ATP => H+ + indole-3-acetyl-L-leucine + diphosphate + AMP (EC 6.3)
   enzyme: indole-3-acetyl-leucine synthetase, encoded by Brara.A01696, Brara.K00097
   follows step 1, 2, 3, 4, 5

Genes (16): Brara.A00146, Brara.A01696, Brara.B00487, Brara.B00488, Brara.B01373, Brara.C00561, Brara.C01348, Brara.E00016, Brara.G00204, Brara.G00820, Brara.H00791, Brara.I00970, Brara.I02972, Brara.I04544, Brara.J02096, Brara.K00097

This is the pathway indole-3-acetate inactivation VIII

Identifier: PWY-6219
Synonyms: IAA-amino acid conjugate biosynthesis; indole-3-acetyl-amino acid conjugate biosynthesis; IAA-amide conjugate biosynthesis
Pathway class: Indole-3-acetate Inactivation
Evidence in the reference record: experimental
References: PMID 15659623

Summary (from the reference record of this pathway):
Indole-3-acetic acid (IAA), a prevalent form of auxin, is an important phytohormone that affects many aspects of plant development throughout the whole plant life cycle. IAA also plays a crucial role in allowing plants to respond to the biotic and abiotic stimuli they encounter [PMID 15749753]. IAA is subject to a number of biochemical modifications that regulate its activity and allow plants to fine tune their levels of active auxin [PMID 15749753]. IAA can be conjugated to a number of amino acids through the activity of enzymes with structural similarity to the firefly luciferase family of adenylate forming enzymes [PMID 15659623]. Some of these amino acid modifications can be reversed through the activity of amido hydrolases [PMID 7792259, 10072397], suggesting that some compounds, such as IAA-alanine and IAA-leucine, are storage forms of auxin that can be metabolized to contribute to the pool of free auxin [PMID 15659623]. Other IAA-amino acid conjugates, such as IAA-aspartate, are targeted for further breakdown ([PMID 9733548] (see indole-3-acetate degradation IV) and act as intermediates in IAA catabolic pathways. Given the importance of auxin homeostatic maintenance, the transcripts encoding several IAA-amido synthetases are up-regulated in response to applications of free auxin (rev in [PMID 15659623]). Together with an array of other IAA-based modification pathways (see superpathway of indole-3-acetate conjugate biosynthesis), IAA-amino acid conjugation appears to play a vital role in regulating the active levels of a potent phytohormone.
